Organism: Thiolapillus brandeum. Proteins placed by automatic annotation (unreviewed entries).

Member: dTDP-4-dehydrorhamnose reductase (EC 1.1.1.133). Genes: rfbD (TBH_C0116, A0A7U6GGA9)
  dTDP-beta-L-rhamnose + NADP(+) = dTDP-4-dehydro-beta-L-rhamnose + NADPH + H(+) [RHEA:21796]
Member: UDP-N-acetylglucosamine--undecaprenyl-phosphate N-acetylglucosaminephosphotransferase (EC 2.7.8.33). Genes: wecA (TBH_C0726, A0A7U6GHG0)
  di-trans,octa-cis-undecaprenyl phosphate + UDP-N-acetyl-alpha-D-glucosamine = N-acetyl-alpha-D-glucosaminyl-di-trans,octa-cis-undecaprenyl diphosphate + UMP [RHEA:28090]

Pathway: LPS O-antigen biosynthesis (bacterial outer membrane biogenesis) in Thiolapillus brandeum.
